D-ribose degradation in Bifidobacterium choerinum

Class: Carbohydrate metabolism. Proteins placed by automatic annotation (unreviewed entries).

Sub-pathway: D-ribose 5-phosphate from beta-D-ribopyranose
Step 2 of 2: ribokinase (EC 2.7.1.15). Genes: rbsK (BCHO_1597, A0A087A9B4)
  D-ribose + ATP = D-ribose 5-phosphate + ADP + H(+) [RHEA:13697]
